S-adenosyl-L-methionine biosynthesis in Leptotrichia wadei

Class: Amino-acid biosynthesis. Proteins placed by automatic annotation (unreviewed entries).

Sub-pathway: S-adenosyl-L-methionine from L-methionine
Step 1 of 1: methionine adenosyltransferase (EC 2.5.1.6). Genes: metK (HMPREF3180_02145, A0A133ZWU5)
  L-methionine + ATP + H2O = S-adenosyl-L-methionine + phosphate + diphosphate [RHEA:21080]
